# Alcoholic liver disease - Bubalus kerabau (carabao)
KEGG pathway bke04936
Organism: Bubalus kerabau (carabao) (Eukaryotes > Animals > Mammals > Artiodactyla)
Projected from a reference pathway through KEGG orthologs, so not all of it need apply to this organism.
Only part of this genome's gene assignments is listed here.
Class: Human Diseases > Endocrine and metabolic disease

Alcoholic liver disease (ALD) refers to the damages to the liver and its functions due to alcohol overconsumption. It ranges from simple steatosis to steatohepatitis, cirrhosis, and even hepatocellular carcinoma. Alcohol consumption promotes liver inflammation by increasing the translocation of gut-derived endotoxins to the portal circulation and activating Kupffer cells to produce TNF-alpha through the LPS/Toll like receptor (TLR) 4 pathways. TNF-alpha induces hepatocellular damage. When alcohol intake is chronic and heavy, steatosis is caused via generation of acetaldehyde, reactive oxygen species (ROS) and ER stress. ROS inhibits key hepatic transcriptional regulators such as AMP-activated kinase (AMPK) and peroxisome proliferator-activated receptor alpha (PPAR-alpha), which are responsible for fatty acid oxidation and export via ACC and CPT-1. The blockade of AMPK also leads to overexpression of SREBP-1, resulting in an increase of de novo lipogenesis. Moreover, excessive intracellular ROS production induced by ethanol and its metabolite have a critical role in ethanol-induced apoptosis, which may be the critical process in the exacerbation of ALD. It is inferred that the apoptotic signal derived from ROS that was produced by NOX, is mainly transduced through the JNK and p38 MAPK pathways.

## Interactions and regulation (reference wiring, genes placed by orthology)
- Key: -> activation, -| inhibition, => induced expression, =| repressed expression, --- binding, -+- dissociation, ..> indirect effect, -/- lost interaction, ... state change.
- C2 -> C3
- C3 -> C3AR1
- C3AR1 -> NFKB1/RELA (indirect effect)
- NFKB1/RELA -/- NFKBIA
- NFKB1/RELA => TNF; IL1B; IL6; IL12A/IL12B; CXCL8
- 129645767 [C4]/129645768 [C4] -> C3
- C5 -> C5AR1
- C5AR1 -> NFKB1/RELA (indirect effect)
- CD14 -> TLR4
- TLR4 -> the complex of MYD88 + TIRAP
- Ethanol -> C1QA/C1QB
- Ethanol -> IL17A (indirect effect)
- IL17A -> the complex of IL17RA + IL17RC
- the complex of IL17RA + IL17RC -> NFKBIA (indirect effect)
- the complex of LY96 + TLR4 -> TICAM1
- TICAM1 -> the complex of TRAF3 + TRAF6
- MYD88 -> the complex of IRAK1 + IRAK4
- the complex of IRAK1 + IRAK4 -> TRAF6
- TRAF6 -> the complex of MAP3K7 + TAB1 + TAB2
- the complex of MAP3K7 + TAB1 + TAB2 -> CHUK/IKBKB/IKBKG (phosphorylation)
- CHUK/IKBKB/IKBKG phosphorylates NFKBIA
- TRAF3 -> TBK1
- TBK1 -> IRF3 (phosphorylation)
- IRF3 => 129651528 [IFNB]/129651532 [IFNB]
- NFKB1/RELA => 129657279 [CXCL1_2_3]
- FAS -> FADD
- FADD -> CASP8
- CASP8 -> CASP3
- TNF -> TNFRSF1A
- TNFRSF1A -> the complex of FADD + TRADD; the complex of RIPK1 + TRADD
- TNFRSF1A -> SREBF1 (indirect effect)
- the complex of FADD + TRADD -> CASP8
- the complex of RIPK1 + TRADD -> the complex of MAP3K7 + TAB3 + TAB2
- the complex of MAP3K7 + TAB3 + TAB2 -> CHUK/IKBKB/IKBKG (phosphorylation)
- SREBF1 -> SREBF1 (indirect effect)
- SREBF1 => FASN; ACACA; SCD/SCD5; LPIN1/LPIN3/LPIN2
- TRA2B/TRA2A -> LPIN1/LPIN3/LPIN2
- LPIN1/LPIN3/LPIN2 -> the complex of PPARA + PPARGC1A
- LPIN1/LPIN3/LPIN2 -| SREBF1
- the complex of PPARA + PPARGC1A => CPT1A; ACADVL; ACADM; ACOX1/ACOX3
- ADIPOQ -> ADIPOR2/ADIPOR1
- ADIPOR2/ADIPOR1 -> Calcium cation (indirect effect)
- Calcium cation -> CAMKK2
- CAMKK2 -> PRKAA1 group (PRKAA1, PRKAA2, PRKAB1, PRKAB2, PRKAG3, PRKAG1, PRKAG2) (phosphorylation)
- PRKAA1 group -> PPARGC1A; MLYCD (phosphorylation)
- PRKAA1 group -| ACACB; ACACA (phosphorylation)
- PRKAA1 group -> NAD+
- PRKAA1 group -| SREBF1 (indirect effect)
- Ethanol -| ADIPOR2/ADIPOR1; PRKAA1 group (indirect effect)
- Ethanol -> NOX4
- NOX4 -> Reactive oxygen species
- Reactive oxygen species -| AKT2/AKT1/AKT3
- Reactive oxygen species -> MAP3K5; MAP2K3/MAP2K6; MAP3K14
- MAP3K5 -> MAP2K4/MAP2K7
- MAP2K4/MAP2K7 -> MAPK8/MAPK9/MAPK10 (phosphorylation)
- AKT2/AKT1/AKT3 -> CTNNB1 (phosphorylation)
- AKT2/AKT1/AKT3 -| GSK3B (phosphorylation)
- GSK3B -| CTNNB1 (phosphorylation)
- CTNNB1 -> TCF7/TCF7L2/LEF1
- MAP2K3/MAP2K6 -> MAPK12 group (MAPK12, MAPK11, MAPK14, MAPK13)
- MAP3K14 -> CHUK/IKBKB/IKBKG
- NFKBIA -/- RELA/NFKB1
- Acetaldehyde -| PRKAA1 group (indirect effect)
- Malonyl-CoA -| CPT1A/CPT1B/CPT1C
- Reactive oxygen species -| PRKAA1 group (indirect effect)

## Genes
- ADH5 (129657513): S-(hydroxymethyl)glutathione dehydrogenase / alcohol dehydrogenase [K00121; EC 1.1.1.284, 1.1.1.1]
- ALDH2 (129630135): aldehyde dehydrogenase (NAD+) [K00128; EC 1.2.1.3]
- ALDH3A2 (129649208): aldehyde dehydrogenase (NAD+) [K00128; EC 1.2.1.3]
- ALDH1B1 (129650278): aldehyde dehydrogenase (NAD+) [K00128; EC 1.2.1.3]
- ALDH9A1 (129656568): aldehyde dehydrogenase family 9 member A1 [K00149; EC 1.2.1.47, 1.2.1.3]
- ACOX1 (129648654): acyl-CoA oxidase [K00232; EC 1.3.3.6]
- ACOX3 (129658148): acyl-CoA oxidase [K00232; EC 1.3.3.6]
- ACADM (129655247): acyl-CoA dehydrogenase [K00249; EC 1.3.8.7]
- SCD (129636684): stearoyl-CoA desaturase (Delta-9 desaturase) [K00507; EC 1.14.19.1]
- SCD5 (129658050): stearoyl-CoA desaturase (Delta-9 desaturase) [K00507; EC 1.14.19.1]
- FASN (129648782): fatty acid synthase, animal type [K00665; EC 2.3.1.85]
- C2 (129645756): complement component 2 [K01332; EC 3.4.21.43]
- MLYCD (129632162): malonyl-CoA decarboxylase [K01578; EC 4.1.1.9]
- ACACB (129630228): acetyl-CoA carboxylase / biotin carboxylase 2 [K01946; EC 6.4.1.2, 6.3.4.14, 2.1.3.15]
- CTNNB1 (129635398): catenin beta 1 [K02105]
- CASP3 (129643179): caspase 3 [K02187; EC 3.4.22.56]
- FADD (129652227): FAS-associated death domain protein [K02373]
- NFKB1 (129657537): nuclear factor NF-kappa-B p105 subunit [K02580]
- TCF7 (129632259): transcription factor 7 [K02620]
- RIPK1 (129645375): receptor-interacting serine/threonine-protein kinase 1 [K02861; EC 2.7.11.1]
- GSK3B (129643572): glycogen synthase kinase 3 beta [K03083; EC 2.7.11.26]
- TNF (129647542): tumor necrosis factor superfamily, member 2 [K03156]
- TNFRSF1A (129643811): tumor necrosis factor receptor superfamily member 1A [K03158]
- TRADD (129631798): tumor necrosis factor receptor type 1-associated DEATH domain protein [K03171]
- TRAF3 (129634159): TNF receptor-associated factor 3 [K03174]
- TRAF6 (129629321): TNF receptor-associated factor 6 [K03175; EC 2.3.2.27]
- C1QA (129647947): complement C1q subcomponent subunit A [K03986]
- C1QB (129647944): complement C1q subcomponent subunit B [K03987]
- 129645767: LOW QUALITY PROTEIN: complement C4-A-like [K03989]
- 129645768: complement C4-like [K03989]
- C3 (129626775): complement component 3 [K03990]
- C5 (129650727): complement component 5 [K03994]
- C3AR1 (129644322): C3a anaphylatoxin chemotactic receptor [K04009]
- C5AR1 (129631930): C5a anaphylatoxin chemotactic receptor 1 [K04010]
- FAS (129636661): tumor necrosis factor receptor superfamily member 6 [K04390]
- CD14 (129633696): monocyte differentiation antigen CD14 [K04391]
- CASP8 (129646629): caspase 8 [K04398; EC 3.4.22.61]
- TAB1 (129642410): TAK1-binding protein 1 [K04403]
- TAB2 (129620132): TAK1-binding protein 2 [K04404]
- MAP3K5 (129620053): mitogen-activated protein kinase kinase kinase 5 [K04426; EC 2.7.11.25]
- MAP3K7 (129619945): mitogen-activated protein kinase kinase kinase 7 [K04427; EC 2.7.11.25]
- MAP2K4 (129649259): mitogen-activated protein kinase kinase 4 [K04430; EC 2.7.12.2]
- MAP2K7 (129626534): mitogen-activated protein kinase kinase 7 [K04431; EC 2.7.12.2]
- MAP2K3 (129649166): mitogen-activated protein kinase kinase 3 [K04432; EC 2.7.12.2]
- MAP2K6 (129648559): mitogen-activated protein kinase kinase 6 [K04433; EC 2.7.12.2]
- MAPK8 (129621619): mitogen-activated protein kinase 8/9/10 (c-Jun N-terminal kinase) [K04440; EC 2.7.11.24]
- MAPK9 (129622338): mitogen-activated protein kinase 8/9/10 (c-Jun N-terminal kinase) [K04440; EC 2.7.11.24]
- MAPK10 (129658072): mitogen-activated protein kinase 8/9/10 (c-Jun N-terminal kinase) [K04440; EC 2.7.11.24]
- MAPK12 (129636274): p38 MAP kinase [K04441; EC 2.7.11.24]
- MAPK11 (129636337): p38 MAP kinase [K04441; EC 2.7.11.24]
- MAPK14 (129645985): p38 MAP kinase [K04441; EC 2.7.11.24]
- MAPK13 (129645986): p38 MAP kinase [K04441; EC 2.7.11.24]
- AKT2 (129630832): RAC serine/threonine-protein kinase [K04456; EC 2.7.11.1]
- AKT1 (129633877): RAC serine/threonine-protein kinase [K04456; EC 2.7.11.1]
- AKT3 (129652971): RAC serine/threonine-protein kinase [K04456; EC 2.7.11.1]
- MAP3K14 (129648882): mitogen-activated protein kinase kinase kinase 14 [K04466; EC 2.7.11.25]
- CHUK (129636846): inhibitor of nuclear factor kappa-B kinase subunit alpha [K04467; EC 2.7.11.10]
- TCF7L2 (129636647): transcription factor 7-like 2 [K04491]
- LEF1 (129657584): lymphoid enhancer-binding factor 1 [K04492]
- IL1B (129622427): interleukin 1 beta [K04519]
- MYD88 (129635171): myeloid differentiation primary response protein MyD88 [K04729]
- IRAK1 (129639749): interleukin-1 receptor-associated kinase 1 [K04730; EC 2.7.11.1]
- IRAK4 (129652580): interleukin-1 receptor-associated kinase 4 [K04733; EC 2.7.11.1]
- NFKBIA (129634376): NF-kappa-B inhibitor alpha [K04734]
- RELA (129652322): transcription factor p65 [K04735]
- IL17RA (129650124): interleukin 17 receptor A [K05164]
- IL17RC (129634772): interleukin 17 receptor C [K05166]
- LBP (129625083): lipopolysaccharide-binding protein [K05399]
- 129625934: lipopolysaccharide-binding protein [K05399]
- LY96 (129626814): lymphocyte antigen 96 [K05400]
- TIRAP (129652517): toll-interleukin 1 receptor (TIR) domain-containing adaptor protein [K05403]
- IL6 (129659014): interleukin 6 [K05405]
- IL12A (129644949): interleukin 12A [K05406]
- TBK1 (129650878): TANK-binding kinase 1 [K05410; EC 2.7.11.10]
- IRF3 (129632455): interferon regulatory factor 3 [K05411]
- 129651528: interferon beta-3 [K05415]
- 129651532: interferon beta-3 [K05415]
- IL12B (129642273): interleukin 12B [K05425]
- IL17A (129647207): interleukin 17A [K05489]
- 129657279: growth-regulated protein homolog gamma [K05505]
- TICAM1 (129642069): toll-like receptor adapter molecule 1 [K05842]
- SREBF1 (129649182): sterol regulatory element-binding transcription factor 1 [K07197]
- PRKAA1 (129633365): 5'-AMP-activated protein kinase, catalytic alpha subunit [K07198; EC 2.7.11.31]
- PRKAA2 (129655402): 5'-AMP-activated protein kinase, catalytic alpha subunit [K07198; EC 2.7.11.31]
- PRKAB1 (129629873): 5'-AMP-activated protein kinase, regulatory beta subunit [K07199]
- PRKAB2 (129654845): 5'-AMP-activated protein kinase, regulatory beta subunit [K07199]
- PRKAG3 (129646769): 5'-AMP-activated protein kinase, regulatory gamma subunit [K07200]
- PRKAG1 (129653254): 5'-AMP-activated protein kinase, regulatory gamma subunit [K07200]
- PRKAG2 (129659682): 5'-AMP-activated protein kinase, regulatory gamma subunit [K07200]
- FOXO1 (129624406): forkhead box protein O1 [K07201]
- PPARGC1A (129657710): alpha peroxisome proliferator-activated receptor gamma coactivator 1-alpha [K07202]
- IKBKB (129642972): inhibitor of nuclear factor kappa-B kinase subunit beta [K07209; EC 2.7.11.10]
- IKBKG (129639558): inhibitor of nuclear factor kappa-B kinase subunit gamma [K07210]
- PPARA (129637933): peroxisome proliferator-activated receptor alpha [K07294]
- ADIPOQ (129643739): adiponectin [K07296]
- ADIPOR2 (129643353): adiponectin receptor [K07297]
- ADIPOR1 (129653469): adiponectin receptor [K07297]
- CAMKK2 (129630377): calcium/calmodulin-dependent protein kinase kinase 2 [K07359; EC 2.7.11.17]
- 129636862: cytochrome P450 family 2 subfamily E1 [K07415; EC 1.14.14.-]
- CPT1A (129652237): carnitine O-palmitoyltransferase 1, liver isoform [K08765; EC 2.3.1.21]
- FOXO3 (129619834): forkhead box protein O3 [K09408]
- ACADVL (129649371): very long chain acyl-CoA dehydrogenase [K09479; EC 1.3.8.9]
- CXCL8 (129657274): interleukin 8 [K10030]
- TLR4 (129650714): toll-like receptor 4 [K10160]
- ACACA (129649669): acetyl-CoA carboxylase / biotin carboxylase 1 [K11262; EC 6.4.1.2, 6.3.4.14, 2.1.3.15]
- TAB3 (129639237): TAK1-binding protein 3 [K12793]
- TRA2B (129643761): transformer-2 protein [K12897]
- TRA2A (129659025): transformer-2 protein [K12897]
- 129657160: alcohol dehydrogenase 6 [K13952; EC 1.1.1.1]
- ADH4 (129657387): alcohol dehydrogenase 4 [K13980; EC 1.1.1.1]
- ALDH7A1 (129629016): aldehyde dehydrogenase family 7 member A1 [K14085; EC 1.2.1.31, 1.2.1.8, 1.2.1.3]
- LPIN1 (129623451): phosphatidate phosphatase LPIN [K15728; EC 3.1.3.4]
- LPIN3 (129625948): phosphatidate phosphatase LPIN [K15728; EC 3.1.3.4]
- LPIN2 (129635969): phosphatidate phosphatase LPIN [K15728; EC 3.1.3.4]
- CPT1B (129634522): carnitine O-palmitoyltransferase 1, muscle isoform [K19523; EC 2.3.1.21]
- CPT1C (129631809): carnitine O-palmitoyltransferase 1, brain isoform [K19524; EC 2.3.1.21]
- NOX4 (129652694): NADPH oxidase 4 [K21423; EC 1.6.3.-]
